Protein biosynthesis > organelle machinery > mitochondrial ribosome > small ribosomal subunit proteome > component mtRPS16
Digitaria exilis, MapMan bin assignment (PLAZA 5.0)

Identifier: 17.7.1.2.14
Parent bin: Protein biosynthesis > organelle machinery > mitochondrial ribosome > small ribosomal subunit proteome

Genes assigned to this bin (3):
- Dexi2A01G0022140
- Dexi2B01G0020590
- Dexi6A01G0018530
